Selenocysteinyl-tRNA(Sec) biosynthesis in Williamsoniiplasma lucivorax

Class: Aminoacyl-tRNA biosynthesis. Proteins placed by automatic annotation (unreviewed entries).

Sub-pathway: L-seryl-tRNA(Sec) from L-serine and tRNA(Sec)
Step 1 of 1: serine--tRNA ligase (EC 6.1.1.11). Genes: serS (ELUCI_v1c02010, A0A2S5RF25)
  tRNA(Ser) + L-serine + ATP = L-seryl-tRNA(Ser) + AMP + diphosphate + H(+) [RHEA:12292]
  tRNA(Sec) + L-serine + ATP = L-seryl-tRNA(Sec) + AMP + diphosphate + H(+) [RHEA:42580]
